Lipoic acid metabolism - Alicyclobacillus acidoterrestris
KEGG pathway aaco00785
Organism: Alicyclobacillus acidoterrestris (Prokaryotes > Bacteria > Bacilli > Alicyclobacillus)
Genes are placed on KEGG's reference pathway by orthology. The organism may not use every step.
Class: Metabolism > Metabolism of cofactors and vitamins

[Pyruvate oxidation, pyruvate => acetyl-CoA (module M00307, complete in this genome)]
1) Pyruvate + Thiamin diphosphate => 2-(alpha-Hydroxyethyl)thiamine diphosphate. Pyruvate + Thiamin diphosphate <=> 2-(alpha-Hydroxyethyl)thiamine diphosphate + CO2 (R00014, EC 1.2.4.1). Catalysed by pyruvate dehydrogenase E1 component subunit alpha: pdhA (K1I37_04690); pyruvate dehydrogenase E1 component subunit beta: K1I37_04685.
2) 2-(alpha-Hydroxyethyl)thiamine diphosphate + Enzyme N6-(lipoyl)lysine <=> [Dihydrolipoyllysine-residue acetyltransferase] S-acetyldihydrolipoyllysine + Thiamin diphosphate (R03270, EC 1.2.4.1). Catalysed by pyruvate dehydrogenase E1 component subunit alpha: pdhA; pyruvate dehydrogenase E1 component subunit beta: K1I37_04685.
3) [Dihydrolipoyllysine-residue acetyltransferase] S-acetyldihydrolipoyllysine => Acetyl-CoA + Enzyme N6-(dihydrolipoyl)lysine. Acetyl-CoA + Enzyme N6-(dihydrolipoyl)lysine <=> CoA + [Dihydrolipoyllysine-residue acetyltransferase] S-acetyldihydrolipoyllysine (R02569, EC 2.3.1.12). Catalysed by pyruvate dehydrogenase E2 component (dihydrolipoyllysine-residue acetyltransferase): K1I37_04680, K1I37_11240.
Alternative to steps 1-3: Pyruvate => Acetyl-CoA. Pyruvate + CoA + NAD+ <=> Acetyl-CoA + CO2 + NADH + H+ (R00209, EC 1.2.1.104). Catalysed by pyruvate dehydrogenase E1 component subunit alpha: pdhA; pyruvate dehydrogenase E1 component subunit beta: K1I37_04685; dihydrolipoyl dehydrogenase: lpdA (K1I37_04675); pyruvate dehydrogenase E2 component (dihydrolipoyllysine-residue acetyltransferase): K1I37_04680, K1I37_11240.
4) Enzyme N6-(dihydrolipoyl)lysine <=> Enzyme N6-(lipoyl)lysine. Enzyme N6-(dihydrolipoyl)lysine + NAD+ <=> Enzyme N6-(lipoyl)lysine + NADH + H+ (R07618, EC 1.8.1.4). Catalysed by dihydrolipoyl dehydrogenase: lpdA.

[Lipoic acid biosynthesis, plants and bacteria, octanoyl-ACP => dihydrolipoyl-E2/H (module M00881, complete in this genome)]
1) Octanoyl-[acp] => [Lipoyl-carrier protein E2]-N6-octanoyl-L-lysine. Octanoyl-[acp] + Lipoyl-carrier protein E2 <=> [Lipoyl-carrier protein E2]-N6-octanoyl-L-lysine + Acyl-carrier protein (R12427, EC 2.3.1.181). Catalysed by lipoyl(octanoyl) transferase: lipB (K1I37_12115).
2) [Lipoyl-carrier protein E2]-N6-octanoyl-L-lysine => Enzyme N6-(dihydrolipoyl)lysine. [Lipoyl-carrier protein E2]-N6-octanoyl-L-lysine + [Fe-S] cluster scaffold protein carrying a [4Fe-4S]2+ cluster + 2 S-Adenosyl-L-methionine + 2 Reduced [2Fe-2S] ferredoxin + 8 H+ <=> Enzyme N6-(dihydrolipoyl)lysine + [Fe-S] cluster scaffold protein + 2 Hydrogen sulfide + 4 Fe2+ + 2 L-Methionine + 2 5'-Deoxyadenosine + 2 Oxidized [2Fe-2S] ferredoxin (R12423, EC 2.8.1.8). Catalysed by lipoyl synthase: lipA (K1I37_12120).
3) From the substrate of step 1: Octanoyl-[acp] => [Glycine cleavage system H]-N6-octanoyl-L-lysine. Octanoyl-[acp] + Glycine cleavage system H <=> [Glycine cleavage system H]-N6-octanoyl-L-lysine + Acyl-carrier protein (R12428, EC 2.3.1.181). Catalysed by lipoyl(octanoyl) transferase: lipB.
4) [Glycine cleavage system H]-N6-octanoyl-L-lysine => Dihydrolipoylprotein. [Glycine cleavage system H]-N6-octanoyl-L-lysine + [Fe-S] cluster scaffold protein carrying a [4Fe-4S]2+ cluster + 2 S-Adenosyl-L-methionine + 2 Reduced [2Fe-2S] ferredoxin + 8 H+ <=> Dihydrolipoylprotein + [Fe-S] cluster scaffold protein + 2 Hydrogen sulfide + 4 Fe2+ + 2 L-Methionine + 2 5'-Deoxyadenosine + 2 Oxidized [2Fe-2S] ferredoxin (R12424, EC 2.8.1.8). Catalysed by lipoyl synthase: lipA.

[Glycine cleavage system (module M00621, complete in this genome)]
1) Glycine + Lipoylprotein <=> [Protein]-S8-aminomethyldihydrolipoyllysine + CO2 (R03425, EC 1.4.4.2). Catalysed by glycine cleavage system P protein (glycine dehydrogenase) subunit 1: gcvPA (K1I37_12350); glycine cleavage system P protein (glycine dehydrogenase) subunit 2: gcvPB (K1I37_12345).
2) [Protein]-S8-aminomethyldihydrolipoyllysine + Tetrahydrofolate <=> Dihydrolipoylprotein + 5,10-Methylenetetrahydrofolate + Ammonia (R04125, EC 2.1.2.10). Catalysed by glycine cleavage system T protein (aminomethyltransferase): gcvT (K1I37_12355).
3) Dihydrolipoylprotein <=> Lipoylprotein. Dihydrolipoylprotein + NAD+ <=> Lipoylprotein + NADH + H+ (R03815, EC 1.8.1.4). Catalysed by dihydrolipoyl dehydrogenase: lpdA.
4) From the substrate of step 2: Glycine + Tetrahydrofolate => Ammonia + 5,10-Methylenetetrahydrofolate. Glycine + Tetrahydrofolate + NAD+ <=> 5,10-Methylenetetrahydrofolate + Ammonia + CO2 + NADH + H+ (R01221, EC 1.4.1.27). Catalysed by glycine cleavage system P protein (glycine dehydrogenase) subunit 1: gcvPA; glycine cleavage system P protein (glycine dehydrogenase) subunit 2: gcvPB; dihydrolipoyl dehydrogenase: lpdA; glycine cleavage system T protein (aminomethyltransferase): gcvT; glycine cleavage system H protein: gcvH (K1I37_11780).

[Further reactions]
2-Oxoglutarate + Thiamin diphosphate => 3-Carboxy-1-hydroxypropyl-ThPP. 2-Oxoglutarate + Thiamin diphosphate <=> 3-Carboxy-1-hydroxypropyl-ThPP + CO2 (R00621, EC 1.2.4.2). Catalysed by 2-oxoglutarate dehydrogenase E1 component: K1I37_16295.
3-Carboxy-1-hydroxypropyl-ThPP + Enzyme N6-(lipoyl)lysine <=> [Dihydrolipoyllysine-residue succinyltransferase] S-succinyldihydrolipoyllysine + Thiamin diphosphate (R03316, EC 1.2.4.2). Catalysed by 2-oxoglutarate dehydrogenase E1 component: K1I37_16295.
[Dihydrolipoyllysine-residue succinyltransferase] S-glutaryldihydrolipoyllysine => Enzyme N6-(dihydrolipoyl)lysine + Glutaryl-CoA. Glutaryl-CoA + Enzyme N6-(dihydrolipoyl)lysine <=> CoA + [Dihydrolipoyllysine-residue succinyltransferase] S-glutaryldihydrolipoyllysine (R02571, EC 2.3.1.61). Catalysed by 2-oxoglutarate dehydrogenase E2 component (dihydrolipoamide succinyltransferase): odhB (K1I37_16290).
[Dihydrolipoyllysine-residue succinyltransferase] S-succinyldihydrolipoyllysine => Succinyl-CoA + Enzyme N6-(dihydrolipoyl)lysine. Succinyl-CoA + Enzyme N6-(dihydrolipoyl)lysine <=> CoA + [Dihydrolipoyllysine-residue succinyltransferase] S-succinyldihydrolipoyllysine (R02570, EC 2.3.1.61). Catalysed by 2-oxoglutarate dehydrogenase E2 component (dihydrolipoamide succinyltransferase): odhB.

[Modules complete in this genome]
Glycine cleavage system (M00621)
Pyruvate oxidation, pyruvate => acetyl-CoA (M00307)
Lipoic acid biosynthesis, plants and bacteria, octanoyl-ACP => dihydrolipoyl-E2/H (M00881)
